Tricarboxylic acid cycle in Ventosimonas gracilis

Class: Carbohydrate metabolism. Proteins placed by automatic annotation (unreviewed entries).

Sub-pathway: succinate from succinyl-CoA (ligase route)
Step 1 of 1: succinate--CoA ligase (ADP-forming) (EC 6.2.1.5); succinate--CoA ligase (GDP-forming) (EC 6.2.1.4). Genes: sucC (AXE65_04985, A0A139SPG8), sucD (AXE65_04990, A0A139SPK1)
  succinate + ATP + CoA = succinyl-CoA + ADP + phosphate [RHEA:17661]
  GTP + succinate + CoA = succinyl-CoA + GDP + phosphate [RHEA:22120]

Sub-pathway: fumarate from succinate (eukaryal route)
Step 1 of 1: succinate dehydrogenase (EC 1.3.5.1). Genes: sdhA (AXE65_01075, A0A139SVC4)
  a quinone + succinate = fumarate + a quinol [RHEA:40523]

Sub-pathway: (S)-malate from fumarate
Step 1 of 1: fumarate hydratase (EC 4.2.1.2). Genes: aspA (AXE65_03625, A0A139SRR5)
  (S)-malate = fumarate + H2O [RHEA:12460]

Sub-pathway: oxaloacetate from (S)-malate (quinone route)
Step 1 of 1: malate dehydrogenase (quinone) (EC 1.1.5.4). Genes: mqo (AXE65_10410, A0A139SX81)
  (S)-malate + a quinone = a quinol + oxaloacetate [RHEA:46012]

Sub-pathway: isocitrate from oxaloacetate
Step 1 of 2: citrate synthase (unknown stereospecificity) (EC 2.3.3.16); citrate (Si)-synthase (EC 2.3.3.1). Genes: gltA (AXE65_03525, A0A139SRX6)
  oxaloacetate + acetyl-CoA + H2O = citrate + CoA + H(+) [RHEA:16845]
Step 1 of 2: citrate synthase (unknown stereospecificity) (EC 2.3.3.16); citrate (Si)-synthase (EC 2.3.3.1); 2-methylcitrate synthase (EC 2.3.3.5). Genes: AXE65_04670 (A0A139SQD8)
  oxaloacetate + acetyl-CoA + H2O = citrate + CoA + H(+) [RHEA:16845]
  propanoyl-CoA + oxaloacetate + H2O = (2S,3S)-2-methylcitrate + CoA + H(+) [RHEA:23780]
Step 2 of 2: aconitate hydratase (EC 4.2.1.3); 2-methylisocitrate dehydratase (EC 4.2.1.99). Genes: AXE65_03010 (A0A139SSE1)
  citrate = D-threo-isocitrate [RHEA:10336]
  (2S,3R)-3-hydroxybutane-1,2,3-tricarboxylate = 2-methyl-cis-aconitate + H2O [RHEA:17941]

Not placed at a step:
Other members. Genes: AXE65_01070 (A0A139SV79)
